Iron-sulfur cluster biosynthesis in Actinobacillus lignieresii

Class: Cofactor biosynthesis. Proteins placed by automatic annotation (unreviewed entries).

Member: cysteine desulfurase (EC 2.8.1.7). Genes: iscS (NCTC4191_00362, A0A380TSF5)
  (sulfur carrier)-H + L-cysteine = (sulfur carrier)-SH + L-alanine [RHEA:43892]
